Long day regulated expression of florigens

Organism: Beta vulgaris
Source: Plant Reactome R-BVU-8934036; GO: inflorescence development (GO:0010229)

Inferred computationally, by protein orthology, from the curated rice pathway; names of forms and residue numbers follow that pathway's proteins.

Part of: Inflorescence development

Steps (the source gives no order; links and order are inferred where one step's product is used by another):

1. Expression of PhyB under long day photoperiod
Outputs: LOC104888452
Location: nucleoplasm
Activated by: Long day Photoperiod
Leads to: step 2, step 3

2. Expression of Hd1 under long day photoperiod
Outputs: COL1
Location: nucleoplasm
Negative regulators: LOC104888452 | HDR1:OSK4 | Homologues of COP1 | Hd1:Ghd7
Where:
  HDR1:OSK4 = complex of Ghost homologue of HDR1, BVRB_1g015250
  Homologues of COP1 = any of LOC104902723, LOC104900925
  Hd1:Ghd7 = complex of Ghost homologue of Ghd7, COL1

3. Expression of COL13
Outputs: LOC104908945
Location: nucleoplasm
Activated by: LOC104888452

Participating genes (6): BVRB_1g015250, COL1, LOC104888452, LOC104900925, LOC104902723, LOC104908945